FCRL4
Organism: Pan troglodytes

Ligands in cell-cell communication lists:
TFF1: listed by ConnectomeDB2025; inferred from the human pair; PMID 21982860
TFF2: listed by ConnectomeDB2025; inferred from the human pair; PMID 21982860